Pathway: Chlorocyclohexane and chlorobenzene degradation - Spirosoma radiotolerans
KEGG pathway srd00361
Organism: Spirosoma radiotolerans (Prokaryotes > Bacteria > Bacteroidota > Spirosoma)
Derived from the reference map by orthology, which does not show that the pathway is active here.
Only part of this genome's gene assignments is listed here.
Class: Metabolism > Xenobiotics biodegradation and metabolism

Reactions
- 2,5-Dichloro-carboxymethylenebut-2-en-4-olide => 2,5-Dichloro-4-oxohex-2-enedioate. 2,5-Dichloro-carboxymethylenebut-2-en-4-olide + H2O <=> 2,5-Dichloro-4-oxohex-2-enedioate (R06835, EC 3.1.1.45). Catalysed by carboxymethylenebutenolidase: SD10_14410, SD10_27140.
- cis-2-Chloro-4-carboxymethylenebut-2-en-1,4-olide => 2-Chloromaleylacetate. cis-2-Chloro-4-carboxymethylenebut-2-en-1,4-olide + H2O <=> 2-Chloromaleylacetate (R05511, EC 3.1.1.45). Catalysed by carboxymethylenebutenolidase: SD10_14410, SD10_27140.
- trans-4-Carboxymethylenebut-2-en-4-olide => 2-Maleylacetate. trans-4-Carboxymethylenebut-2-en-4-olide + H2O <=> 2-Maleylacetate (R06838, EC 3.1.1.45). Catalysed by carboxymethylenebutenolidase: SD10_14410, SD10_27140.
- cis-4-Carboxymethylenebut-2-en-4-olide => 2-Maleylacetate. cis-4-Carboxymethylenebut-2-en-4-olide + H2O <=> 2-Maleylacetate (R03893, EC 3.1.1.45). Catalysed by carboxymethylenebutenolidase: SD10_14410, SD10_27140.
- Protoanemonin => cis-Acetylacrylate. Protoanemonin + H2O <=> cis-Acetylacrylate (R05510, EC 3.1.1.45). Catalysed by carboxymethylenebutenolidase: SD10_14410, SD10_27140.
- 4-Chlorocatechol => 5-Chloro-2-hydroxymuconic semialdehyde. 4-Chlorocatechol + Oxygen <=> 5-Chloro-2-hydroxymuconic semialdehyde (R05406, EC 1.13.11.2). Catalysed by catechol 2,3-dioxygenase: SD10_25560.
- 2,3,5-Trichlorodienelactone => 2,3,5-Trichloromaleylacetate. 2,3,5-Trichlorodienelactone + H2O <=> 2,3,5-Trichloromaleylacetate (R09136, EC 3.1.1.45). Catalysed by carboxymethylenebutenolidase: SD10_14410, SD10_27140.
